Methylglyoxal degradation in Thiohalobacter thiocyanaticus

Class: Secondary metabolite metabolism. Proteins placed by automatic annotation (unreviewed entries).

Sub-pathway: (R)-lactate from methylglyoxal
Step 1 of 2: lactoylglutathione lyase (EC 4.4.1.5). Genes: gloA (D6C00_12170, A0A426QLG6)
  (R)-S-lactoylglutathione = methylglyoxal + glutathione [RHEA:19069]
Step 2 of 2: hydroxyacylglutathione hydrolase (EC 3.1.2.6). Genes: gloB (FOKN1_0854, A0A1Z4VNP4), gloB (D6C00_05120, A0A426QI02)
  an S-(2-hydroxyacyl)glutathione + H2O = a 2-hydroxy carboxylate + glutathione + H(+) [RHEA:21864]
